Nicotinate and nicotinamide metabolism - Arcobacter aquimarinus
KEGG pathway aaqi00760
Organism: Arcobacter aquimarinus (Prokaryotes > Bacteria > Campylobacterota > Arcobacter)
Derived from the reference map by orthology, which does not show that the pathway is active here.
Class: Metabolism > Metabolism of cofactors and vitamins

[NAD biosynthesis, aspartate => quinolinate => NAD (module M00115, complete in this genome)]
Step 1: L-Aspartate => Iminoaspartate. L-Aspartate + Oxygen <=> Iminoaspartate + Hydrogen peroxide (R00481, EC 1.4.3.16). Catalysed by L-aspartate oxidase: nadB (AAQM_0959).
Step 2: Iminoaspartate => Quinolinate. Quinolinate + 2 H2O + Orthophosphate <=> Iminoaspartate + Glycerone phosphate (R04292, EC 2.5.1.72). Catalysed by quinolinate synthase: nadA (AAQM_2245).
Step 3: Quinolinate => Nicotinate D-ribonucleotide. Nicotinate D-ribonucleotide + Diphosphate + CO2 <=> Quinolinate + 5-Phospho-alpha-D-ribose 1-diphosphate (R03348, EC 2.4.2.19). Catalysed by nicotinate-nucleotide pyrophosphorylase (carboxylating): nadC (AAQM_2244).
Step 4: Nicotinate D-ribonucleotide <=> Deamino-NAD+. ATP + Nicotinate D-ribonucleotide <=> Diphosphate + Deamino-NAD+ (R03005, EC 2.7.7.18). Catalysed by nicotinate-nucleotide adenylyltransferase: nadD (AAQM_2288).
Step 5: Deamino-NAD+ => NAD+. ATP + Deamino-NAD+ + Ammonia <=> AMP + Diphosphate + NAD+ (R00189, EC 6.3.1.5). Catalysed by NAD+ synthase: nadE (AAQM_1402).

[Further reactions]
- Nicotinate D-ribonucleotide => Nicotinate D-ribonucleoside. Nicotinate D-ribonucleotide + H2O <=> Nicotinate D-ribonucleoside + Orthophosphate (R03346, EC 3.1.3.5). Catalysed by 5'/3'-nucleotidase: umpG (AAQM_2453).
- Nicotinamide D-ribonucleotide <=> NAD+. ATP + Nicotinamide D-ribonucleotide <=> Diphosphate + NAD+ (R00137, EC 2.7.7.18). Catalysed by nicotinate-nucleotide adenylyltransferase: nadD.
- NAD+ => NADP+. ATP + NAD+ <=> ADP + NADP+ (R00104, EC 2.7.1.23). Catalysed by NAD+ kinase: ppnK (AAQM_2134).
- Nicotinamide D-ribonucleotide => Nicotinate D-ribonucleotide. Nicotinamide D-ribonucleotide + H2O <=> Nicotinate D-ribonucleotide + Ammonia (R02322, EC 3.5.1.42). Catalysed by nicotinamide-nucleotide amidase: pncC (AAQM_0562).
- Nicotinamide D-ribonucleotide => Nicotinamide-beta-riboside. Nicotinamide D-ribonucleotide + H2O <=> Nicotinamide-beta-riboside + Orthophosphate (R02323, EC 3.1.3.5). Catalysed by 5'/3'-nucleotidase: umpG.

[Modules complete in this genome]
- NAD biosynthesis, aspartate => quinolinate => NAD (M00115)
